Organism: Arabidopsis thaliana
Source: MapMan bin assignment (MapMan store resource 532)

Genes assigned to this bin (2):
- TOC75-III (translocon at the outer envelope membrane of chloroplasts 75-III)
- TOC75-IV (Outer membrane OMP85 family protein)

MapMan bin: Protein translocation > chloroplast > outer envelope TOC translocation system > translocation channel (Toc75-III)
Identifier: 23.1.2.1
Parent bin: Protein translocation > chloroplast > outer envelope TOC translocation system
